MapMan bin: Coenzyme metabolism > tetrahydrofolate metabolism > p-aminobenzoate biosynthesis > aminodeoxychorismate synthase
Species: Punica granatum
Database: MapMan bin assignment (PLAZA 5.0)
Identifier: 7.5.1.1
Parent bin: Coenzyme metabolism > tetrahydrofolate metabolism > p-aminobenzoate biosynthesis

Genes assigned to this bin (1):
- PGR142G2437
